A KEGG organism pathway
Organism: Mycolicibacterium aubagnense (Prokaryotes > Bacteria > Actinomycetota > Mycolicibacterium)
The steps and any description are KEGG's general ones. This genome's genes are matched to them by orthology.
Only part of this genome's gene assignments is listed here.

## Reaction sequence 1
1. Pyruvate + Thiamin diphosphate => 2-(alpha-Hydroxyethyl)thiamine diphosphate. Pyruvate + Thiamin diphosphate <=> 2-(alpha-Hydroxyethyl)thiamine diphosphate + CO2 (R00014, EC 1.2.4.1). Catalysed by pyruvate dehydrogenase E1 component subunit alpha: pdhA (MAUB_08400); pyruvate dehydrogenase E1 component subunit beta: pdhB (MAUB_08410); pyruvate dehydrogenase E1 component: aceE_1 (MAUB_50770).
2. 2-(alpha-Hydroxyethyl)thiamine diphosphate + Enzyme N6-(lipoyl)lysine <=> [Dihydrolipoyllysine-residue acetyltransferase] S-acetyldihydrolipoyllysine + Thiamin diphosphate (R03270, EC 1.2.4.1). Catalysed by pyruvate dehydrogenase E1 component subunit alpha: pdhA; pyruvate dehydrogenase E1 component subunit beta: pdhB; pyruvate dehydrogenase E1 component: aceE_1.
3. [Dihydrolipoyllysine-residue acetyltransferase] S-acetyldihydrolipoyllysine => Acetyl-CoA + Enzyme N6-(dihydrolipoyl)lysine. Acetyl-CoA + Enzyme N6-(dihydrolipoyl)lysine <=> CoA + [Dihydrolipoyllysine-residue acetyltransferase] S-acetyldihydrolipoyllysine (R02569, EC 2.3.1.12). Catalysed by pyruvate dehydrogenase E2 component (dihydrolipoyllysine-residue acetyltransferase): MAUB_08420, MAUB_51500.
  Alternative to steps 1-3: Pyruvate => Acetyl-CoA. Pyruvate + CoA + NAD+ <=> Acetyl-CoA + CO2 + NADH + H+ (R00209, EC 1.2.1.104). Catalysed by pyruvate dehydrogenase E1 component subunit alpha: pdhA; pyruvate dehydrogenase E1 component subunit beta: pdhB; pyruvate dehydrogenase E1 component: aceE_1; dihydrolipoyl dehydrogenase: lpdA (MAUB_24390); pyruvate dehydrogenase E2 component (dihydrolipoyllysine-residue acetyltransferase): MAUB_08420, MAUB_51500.
4. Enzyme N6-(dihydrolipoyl)lysine <=> Enzyme N6-(lipoyl)lysine. Enzyme N6-(dihydrolipoyl)lysine + NAD+ <=> Enzyme N6-(lipoyl)lysine + NADH + H+ (R07618, EC 1.8.1.4). Catalysed by dihydrolipoyl dehydrogenase: lpdA.

## Reaction sequence 2
1. Octanoyl-[acp] => [Lipoyl-carrier protein E2]-N6-octanoyl-L-lysine. Octanoyl-[acp] + Lipoyl-carrier protein E2 <=> [Lipoyl-carrier protein E2]-N6-octanoyl-L-lysine + Acyl-carrier protein (R12427, EC 2.3.1.181). Catalysed by lipoyl(octanoyl) transferase: lipB (MAUB_51480).
2. [Lipoyl-carrier protein E2]-N6-octanoyl-L-lysine => Enzyme N6-(dihydrolipoyl)lysine. [Lipoyl-carrier protein E2]-N6-octanoyl-L-lysine + [Fe-S] cluster scaffold protein carrying a [4Fe-4S]2+ cluster + 2 S-Adenosyl-L-methionine + 2 Reduced [2Fe-2S] ferredoxin + 8 H+ <=> Enzyme N6-(dihydrolipoyl)lysine + [Fe-S] cluster scaffold protein + 2 Hydrogen sulfide + 4 Fe2+ + 2 L-Methionine + 2 5'-Deoxyadenosine + 2 Oxidized [2Fe-2S] ferredoxin (R12423, EC 2.8.1.8). Catalysed by lipoyl synthase: lipA (MAUB_51470).
3. From the substrate of step 1: Octanoyl-[acp] => [Glycine cleavage system H]-N6-octanoyl-L-lysine. Octanoyl-[acp] + Glycine cleavage system H <=> [Glycine cleavage system H]-N6-octanoyl-L-lysine + Acyl-carrier protein (R12428, EC 2.3.1.181). Catalysed by lipoyl(octanoyl) transferase: lipB.
4. [Glycine cleavage system H]-N6-octanoyl-L-lysine => Dihydrolipoylprotein. [Glycine cleavage system H]-N6-octanoyl-L-lysine + [Fe-S] cluster scaffold protein carrying a [4Fe-4S]2+ cluster + 2 S-Adenosyl-L-methionine + 2 Reduced [2Fe-2S] ferredoxin + 8 H+ <=> Dihydrolipoylprotein + [Fe-S] cluster scaffold protein + 2 Hydrogen sulfide + 4 Fe2+ + 2 L-Methionine + 2 5'-Deoxyadenosine + 2 Oxidized [2Fe-2S] ferredoxin (R12424, EC 2.8.1.8). Catalysed by lipoyl synthase: lipA.

## Reaction sequence 3
1. Glycine + Lipoylprotein <=> [Protein]-S8-aminomethyldihydrolipoyllysine + CO2 (R03425, EC 1.4.4.2). Catalysed by glycine cleavage system P protein (glycine dehydrogenase): gcvP (MAUB_07310).
2. [Protein]-S8-aminomethyldihydrolipoyllysine + Tetrahydrofolate <=> Dihydrolipoylprotein + 5,10-Methylenetetrahydrofolate + Ammonia (R04125, EC 2.1.2.10). Catalysed by glycine cleavage system T protein (aminomethyltransferase): gcvT (MAUB_51540).
3. Dihydrolipoylprotein <=> Lipoylprotein. Dihydrolipoylprotein + NAD+ <=> Lipoylprotein + NADH + H+ (R03815, EC 1.8.1.4). Catalysed by dihydrolipoyl dehydrogenase: lpdA.
4. From the substrate of step 2: Glycine + Tetrahydrofolate => Ammonia + 5,10-Methylenetetrahydrofolate. Glycine + Tetrahydrofolate + NAD+ <=> 5,10-Methylenetetrahydrofolate + Ammonia + CO2 + NADH + H+ (R01221, EC 1.4.1.27). Catalysed by glycine cleavage system P protein (glycine dehydrogenase): gcvP; dihydrolipoyl dehydrogenase: lpdA; glycine cleavage system T protein (aminomethyltransferase): gcvT; glycine cleavage system H protein: gcvH (MAUB_07370).

## Further reactions
  Links Enzyme N6-(dihydrolipoyl)lysine + 2-Methylpropanoyl-CoA and [Dihydrolipoyllysine-residue (2-methylpropanoyl)transferase] S-(2-methylpropanoyl)dihydrolipoyllysine. 2-Methylpropanoyl-CoA + Enzyme N6-(dihydrolipoyl)lysine <=> CoA + [Dihydrolipoyllysine-residue (2-methylpropanoyl)transferase] S-(2-methylpropanoyl)dihydrolipoyllysine (R02662, EC 2.3.1.168). Catalysed by 2-oxoisovalerate dehydrogenase E2 component (dihydrolipoyl transacylase): MAUB_48490.
  Links Enzyme N6-(dihydrolipoyl)lysine + (S)-2-Methylbutanoyl-CoA and [Dihydrolipoyllysine-residue (2-methylpropanoyl)transferase] S-(2-methylbutanoyl)dihydrolipoyllysine. (S)-2-Methylbutanoyl-CoA + Enzyme N6-(dihydrolipoyl)lysine <=> CoA + [Dihydrolipoyllysine-residue (2-methylpropanoyl)transferase] S-(2-methylbutanoyl)dihydrolipoyllysine (R03174, EC 2.3.1.168). Catalysed by 2-oxoisovalerate dehydrogenase E2 component (dihydrolipoyl transacylase): MAUB_48490.
  Links Enzyme N6-(dihydrolipoyl)lysine + 3-Methylbutanoyl-CoA and [Dihydrolipoyllysine-residue (2-methylpropanoyl)transferase] S-(3-methylbutanoyl)dihydrolipoyllysine. 3-Methylbutanoyl-CoA + Enzyme N6-(dihydrolipoyl)lysine <=> CoA + [Dihydrolipoyllysine-residue (2-methylpropanoyl)transferase] S-(3-methylbutanoyl)dihydrolipoyllysine (R04097, EC 2.3.1.168). Catalysed by 2-oxoisovalerate dehydrogenase E2 component (dihydrolipoyl transacylase): MAUB_48490.
  2-Oxoglutarate + Thiamin diphosphate => 3-Carboxy-1-hydroxypropyl-ThPP. 2-Oxoglutarate + Thiamin diphosphate <=> 3-Carboxy-1-hydroxypropyl-ThPP + CO2 (R00621, EC 1.2.4.2). Catalysed by multifunctional 2-oxoglutarate metabolism enzyme: kgd (MAUB_45220).
  3-Carboxy-1-hydroxypropyl-ThPP + Enzyme N6-(lipoyl)lysine <=> [Dihydrolipoyllysine-residue succinyltransferase] S-succinyldihydrolipoyllysine + Thiamin diphosphate (R03316, EC 1.2.4.2). Catalysed by multifunctional 2-oxoglutarate metabolism enzyme: kgd.
  Links Thiamin diphosphate + 3-Methyl-2-oxobutanoic acid and 2-Methyl-1-hydroxypropyl-ThPP. 3-Methyl-2-oxobutanoic acid + Thiamin diphosphate <=> 2-Methyl-1-hydroxypropyl-ThPP + CO2 (R07599, EC 1.2.4.4). Catalysed by 2-oxoisovalerate dehydrogenase E1 component subunit alpha: MAUB_48470; 2-oxoisovalerate dehydrogenase E1 component subunit beta: MAUB_48480.
  Links 2-Methyl-1-hydroxypropyl-ThPP + Enzyme N6-(lipoyl)lysine and Thiamin diphosphate + [Dihydrolipoyllysine-residue (2-methylpropanoyl)transferase] S-(2-methylpropanoyl)dihydrolipoyllysine. 2-Methyl-1-hydroxypropyl-ThPP + Enzyme N6-(lipoyl)lysine <=> [Dihydrolipoyllysine-residue (2-methylpropanoyl)transferase] S-(2-methylpropanoyl)dihydrolipoyllysine + Thiamin diphosphate (R07600, EC 1.2.4.4). Catalysed by 2-oxoisovalerate dehydrogenase E1 component subunit alpha: MAUB_48470; 2-oxoisovalerate dehydrogenase E1 component subunit beta: MAUB_48480.
  Links Thiamin diphosphate + 4-Methyl-2-oxopentanoate and 3-Methyl-1-hydroxybutyl-ThPP. 4-Methyl-2-oxopentanoate + Thiamin diphosphate <=> 3-Methyl-1-hydroxybutyl-ThPP + CO2 (R07601, EC 1.2.4.4). Catalysed by 2-oxoisovalerate dehydrogenase E1 component subunit alpha: MAUB_48470; 2-oxoisovalerate dehydrogenase E1 component subunit beta: MAUB_48480.
  Links 3-Methyl-1-hydroxybutyl-ThPP + Enzyme N6-(lipoyl)lysine and Thiamin diphosphate + [Dihydrolipoyllysine-residue (2-methylpropanoyl)transferase] S-(3-methylbutanoyl)dihydrolipoyllysine. 3-Methyl-1-hydroxybutyl-ThPP + Enzyme N6-(lipoyl)lysine <=> [Dihydrolipoyllysine-residue (2-methylpropanoyl)transferase] S-(3-methylbutanoyl)dihydrolipoyllysine + Thiamin diphosphate (R07602, EC 1.2.4.4). Catalysed by 2-oxoisovalerate dehydrogenase E1 component subunit alpha: MAUB_48470; 2-oxoisovalerate dehydrogenase E1 component subunit beta: MAUB_48480.
  Links Thiamin diphosphate + (S)-3-Methyl-2-oxopentanoic acid and 2-Methyl-1-hydroxybutyl-ThPP. (S)-3-Methyl-2-oxopentanoic acid + Thiamin diphosphate <=> 2-Methyl-1-hydroxybutyl-ThPP + CO2 (R07603, EC 1.2.4.4). Catalysed by 2-oxoisovalerate dehydrogenase E1 component subunit alpha: MAUB_48470; 2-oxoisovalerate dehydrogenase E1 component subunit beta: MAUB_48480.
  Links 2-Methyl-1-hydroxybutyl-ThPP + Enzyme N6-(lipoyl)lysine and Thiamin diphosphate + [Dihydrolipoyllysine-residue (2-methylpropanoyl)transferase] S-(2-methylbutanoyl)dihydrolipoyllysine. 2-Methyl-1-hydroxybutyl-ThPP + Enzyme N6-(lipoyl)lysine <=> [Dihydrolipoyllysine-residue (2-methylpropanoyl)transferase] S-(2-methylbutanoyl)dihydrolipoyllysine + Thiamin diphosphate (R07604, EC 1.2.4.4). Catalysed by 2-oxoisovalerate dehydrogenase E1 component subunit alpha: MAUB_48470; 2-oxoisovalerate dehydrogenase E1 component subunit beta: MAUB_48480.
  [Dihydrolipoyllysine-residue succinyltransferase] S-succinyldihydrolipoyllysine => Succinyl-CoA + Enzyme N6-(dihydrolipoyl)lysine. Succinyl-CoA + Enzyme N6-(dihydrolipoyl)lysine <=> CoA + [Dihydrolipoyllysine-residue succinyltransferase] S-succinyldihydrolipoyllysine (R02570, EC 2.3.1.61). Catalysed by multifunctional 2-oxoglutarate metabolism enzyme: kgd.

This pathway is Lipoic acid metabolism - Mycolicibacterium aubagnense.
KEGG pathway maub00785
Class: Metabolism > Metabolism of cofactors and vitamins

## Modules complete in this genome
  Glycine cleavage system (M00621)
  Pyruvate oxidation, pyruvate => acetyl-CoA (M00307)
  Lipoic acid biosynthesis, plants and bacteria, octanoyl-ACP => dihydrolipoyl-E2/H (M00881)
